Organism: Formosa agariphila KMM 3901. Proteins placed by automatic annotation (unreviewed entries).

Sub-pathway: 2-dehydro-3-deoxy-D-gluconate from pectin
Step 4 of 5: 5-dehydro-4-deoxy-D-glucuronate isomerase (EC 5.3.1.17). Genes: kduI (BN863_9380, T2KIL5), kduI (BN863_10450, T2KIP2)
  5-dehydro-4-deoxy-D-glucuronate = 3-deoxy-D-glycero-2,5-hexodiulosonate [RHEA:23896]

Pathway: pectin degradation (glycan metabolism) in Formosa agariphila KMM 3901.
